Glutathione biosynthesis in Pacificibacter marinus

Class: Sulfur metabolism. Proteins placed by automatic annotation (unreviewed entries).

Sub-pathway: glutathione from L-cysteine and L-glutamate
Step 2 of 2: glutathione synthase (EC 6.3.2.3). Genes: gshB (PAM7971_01626, A0A1Y5SC10)
  gamma-L-glutamyl-L-cysteine + glycine + ATP = glutathione + ADP + phosphate + H(+) [RHEA:13557]
